FAD biosynthesis in Enterococcus quebecensis

Class: Cofactor biosynthesis. Proteins placed by automatic annotation (unreviewed entries).

Sub-pathway: FAD from FMN
Step 1 of 1: FAD synthase (EC 2.7.7.2); riboflavin kinase (EC 2.7.1.26). Genes: BCR23_05055 (A0A1E5GUA8)
  FMN + ATP + H(+) = FAD + diphosphate [RHEA:17237]
  riboflavin + ATP = FMN + ADP + H(+) [RHEA:14357]
